MapMan bin: Carbohydrate metabolism > mannose metabolism
Species: Setaria italica
Database: MapMan bin assignment (PLAZA 5.0)
Identifier: 3.6
Parent bin: Carbohydrate metabolism
Child terms with annotated genes: Carbohydrate metabolism > mannose metabolism > phosphomannose isomerase (PMI) (2); Carbohydrate metabolism > mannose metabolism > phosphomannomutase (2); Carbohydrate metabolism > mannose metabolism > aldose 6-phosphate reductase (3); Carbohydrate metabolism > mannose metabolism > phosphosugar phosphatase (3)

Carbohydrate metabolism > mannose metabolism > phosphomannose isomerase (PMI) (2):
- Seita.5G087000
- Seita.8G176300

Carbohydrate metabolism > mannose metabolism > phosphomannomutase (2):
Seita.2G123400 Seita.4G153900

Carbohydrate metabolism > mannose metabolism > aldose 6-phosphate reductase (3):
Seita.1G106100, Seita.1G106200, Seita.1G106500

Carbohydrate metabolism > mannose metabolism > phosphosugar phosphatase (3):
Seita.4G006900, Seita.4G007000, Seita.9G315500
